Flagellar assembly - Acididesulfobacillus acetoxydans
KEGG pathway aacx02040
Organism: Acididesulfobacillus acetoxydans (Prokaryotes > Bacteria > Clostridia > Acididesulfobacillus)
The steps and any description are KEGG's general ones. This genome's genes are matched to them by orthology.
Class: Cellular Processes > Cell motility

Genes:
DEACI_3792: Flagellar hook-basal body complex protein FliE [K02408]
DEACI_3791: Flagellar M-ring protein FliF [K02409]
DEACI_3790: Flagellar motor switch protein FliG, middle domain [K02410]
DEACI_3789: Flagellar assembly protein FliH/Type III secretion system HrpE [K02411]
DEACI_3788: H+-transporting two-sector ATPase [K02412; EC 7.4.2.8]
DEACI_3785: Flagellar basal body-associated protein FliL [K02415]
DEACI_3784: Flagellar motor switch protein FliM signature [K02416]
DEACI_2896: Hypothetical protein [K02417]
DEACI_3783: Flagellar motor switch FliN/Type III secretion HrcQb [K02417]
DEACI_3781: Flagellar biosynthesis protein, FliO [K02418]
DEACI_3780: FliP family [K02419]
DEACI_3779: Bacterial export protein family 3 [K02420]
DEACI_3778: flagellar biosynthetic protein FliR [K02421]
DEACI_3776: FHIPEP conserved site [K02400]
DEACI_3777: Type III secretion system substrate exporter, C-terminal [K02401]
DEACI_3766: flagellar basal-body rod protein FlgB [K02387]
DEACI_3793: Flagella basal body rod protein [K02388]
DEACI_3767: Flagellar hook capping protein - N-terminal region [K02389]
DEACI_3734: Flagella basal body rod protein [K02390]
DEACI_3765: Flagella basal body rod protein [K02391]
DEACI_3733: Flagella basal body rod protein [K02392]
DEACI_4001: Ribosomal protein S20 [K02396]
DEACI_4000: Bacterial flagellin N-terminal helical region [K02397]
DEACI_4008: Bacterial flagellin C-terminal helical region [K02406]
DEACI_4006: Flagellar hook-associated protein 2, N-terminal [K02407]
DEACI_4004: Flagellar protein FliS [K02422]
DEACI_4015: MotA/TolQ/ExbB proton channel family [K02556]
DEACI_4016: OmpA-like domain protein [K02557]
DEACI_4014: Anti-sigma-28 factor, FlgM [K02398]
DEACI_4282: RNA polymerase sigma factor, sigma-70 family [K03086]
DEACI_0314: DNA-directed RNA polymerase [K03092]
DEACI_3769: DNA-directed RNA polymerase [K02405]
